Organism: Virgibacillus chiguensis. Proteins placed by automatic annotation (unreviewed entries).

Sub-pathway: 7,8-diaminononanoate from 8-amino-7-oxononanoate (SAM route)
Step 1 of 1: adenosylmethionine--8-amino-7-oxononanoate transaminase (EC 2.6.1.62). Genes: bioA (SAMN05421807_1295, A0A1M5XKK7)
  (8S)-8-amino-7-oxononanoate + S-adenosyl-L-methionine = S-adenosyl-4-methylsulfanyl-2-oxobutanoate + (7R,8S)-7,8-diammoniononanoate [RHEA:16861]

Sub-pathway: biotin from 7,8-diaminononanoate
Step 1 of 2: dethiobiotin synthase (EC 6.3.3.3). Genes: bioD (SAMN05421807_1293, A0A1M5XKI5)
  (7R,8S)-7,8-diammoniononanoate + CO2 + ATP = (4R,5S)-dethiobiotin + ADP + phosphate + 3 H(+) [RHEA:15805]
  (7R,8S)-8-amino-7-(carboxyamino)nonanoate + ATP = (4R,5S)-dethiobiotin + ADP + phosphate + H(+) [RHEA:63684]
Step 2 of 2: biotin synthase (EC 2.8.1.6). Genes: bioB (SAMN05421807_11583, A0A1M5WAH3)
  (4R,5S)-dethiobiotin + (sulfur carrier)-SH + 2 reduced [2Fe-2S]-[ferredoxin] + 2 S-adenosyl-L-methionine = (sulfur carrier)-H + biotin + 2 5'-deoxyadenosine + 2 L-methionine + 2 oxidized [2Fe-2S]-[ferredoxin] [RHEA:22060]

Not placed at a step:
Member: 8-amino-7-oxononanoate synthase (EC 2.3.1.47). Genes: SAMN05421807_1294 (A0A1M5XKJ7)
  6-carboxyhexanoyl-[ACP] + L-alanine + H(+) = (8S)-8-amino-7-oxononanoate + holo-[ACP] + CO2 [RHEA:42288]

Pathway: biotin biosynthesis (cofactor biosynthesis) in Virgibacillus chiguensis.
